Pathway: Pentose and glucuronate interconversions - Clostridium isatidis
KEGG pathway cia00040
Organism: Clostridium isatidis (Prokaryotes > Bacteria > Clostridia > Clostridium)
The steps and any description are KEGG's general ones. This genome's genes are matched to them by orthology.
Class: Metabolism > Carbohydrate metabolism

Reactions
* UDP-glucose <=> UDP-glucuronate. UDP-glucose + H2O + 2 NAD+ <=> UDP-glucuronate + 2 NADH + 2 H+ (R00286, EC 1.1.1.22). Catalysed by UDPglucose 6-dehydrogenase: BEN51_02675.
* D-Glucose 1-phosphate => UDP-glucose. UTP + D-Glucose 1-phosphate <=> Diphosphate + UDP-glucose (R00289, EC 2.7.7.9). Catalysed by UTP--glucose-1-phosphate uridylyltransferase: BEN51_08625.
* D-Mannonate <=> 2-Dehydro-3-deoxy-D-gluconate. D-Mannonate <=> 2-Dehydro-3-deoxy-D-gluconate + H2O (R05606, EC 4.2.1.8). Catalysed by mannonate dehydratase: BEN51_08850.
* D-Ribulose 5-phosphate <=> D-Xylulose 5-phosphate (R01529, EC 5.1.3.1). Catalysed by ribulose-phosphate 3-epimerase: BEN51_05605.
